A KEGG organism pathway
Organism: Bradyrhizobium brasilense CB627 (Prokaryotes > Bacteria > Alphaproteobacteria > Bradyrhizobium)
The steps and any description are KEGG's general ones. This genome's genes are matched to them by orthology.

Reaction sequence 1:
1. L-Glutamate => N-Acetyl-L-glutamate. Acetyl-CoA + L-Glutamate <=> CoA + N-Acetyl-L-glutamate (R00259, EC 2.3.1.1). Catalysed by glutamate N-acetyltransferase / amino-acid N-acetyltransferase: argJ (QA636_41790).
2. N-Acetyl-L-glutamate => N-Acetyl-L-glutamate 5-phosphate. ATP + N-Acetyl-L-glutamate <=> ADP + N-Acetyl-L-glutamate 5-phosphate (R02649, EC 2.7.2.8). Catalysed by acetylglutamate kinase: argB (QA636_03655).
3. N-Acetyl-L-glutamate 5-phosphate => N-Acetyl-L-glutamate 5-semialdehyde. N-Acetyl-L-glutamate 5-semialdehyde + Orthophosphate + NADP+ <=> N-Acetyl-L-glutamate 5-phosphate + NADPH + H+ (R03443, EC 1.2.1.38). Catalysed by N-acetyl-gamma-glutamyl-phosphate reductase: argC (QA636_23895), argC (QA636_23900).
4. N-Acetyl-L-glutamate 5-semialdehyde => N-Acetylornithine. N-Acetylornithine + 2-Oxoglutarate <=> N-Acetyl-L-glutamate 5-semialdehyde + L-Glutamate (R02283, EC 2.6.1.11). Catalysed by acetylornithine/N-succinyldiaminopimelate aminotransferase: QA636_04430, QA636_22905.
5. N-Acetylornithine => L-Ornithine. N-Acetylornithine + H2O <=> Acetate + L-Ornithine (R00669, EC 3.5.1.16). Catalysed by acetylornithine deacetylase: QA636_02615, argE (QA636_19120), QA636_24735. Alternatively: N-Acetylornithine + L-Glutamate <=> L-Ornithine + N-Acetyl-L-glutamate (R02282, EC 2.3.1.35). Catalysed by glutamate N-acetyltransferase / amino-acid N-acetyltransferase: argJ.

Reaction sequence 2:
1. Carbamoyl phosphate + L-Ornithine => L-Citrulline. Carbamoyl phosphate + L-Ornithine <=> Orthophosphate + L-Citrulline (R01398, EC 2.1.3.3). Catalysed by ornithine carbamoyltransferase: argF (QA636_04435).
2. L-Citrulline + L-Aspartate => N-(L-Arginino)succinate. ATP + L-Citrulline + L-Aspartate <=> AMP + Diphosphate + N-(L-Arginino)succinate (R01954, EC 6.3.4.5). Catalysed by argininosuccinate synthase: argG (QA636_01730).
3. N-(L-Arginino)succinate => L-Arginine + Fumarate. N-(L-Arginino)succinate <=> Fumarate + L-Arginine (R01086, EC 4.3.2.1). Catalysed by argininosuccinate lyase: argH (QA636_05700).

Reaction sequence 3 (genes listed for only part of it):
1. Ammonia => L-Glutamine. ATP + L-Glutamate + Ammonia <=> ADP + Orthophosphate + L-Glutamine (R00253, EC 6.3.1.2). Catalysed by glutamine synthetase: QA636_04300, QA636_14145, glnA (QA636_21270), QA636_24650, QA636_33325, glnT (QA636_35650).
2. L-Glutamine => Carbamoyl phosphate. 2 ATP + L-Glutamine + HCO3- + H2O <=> 2 ADP + Orthophosphate + L-Glutamate + Carbamoyl phosphate (R00575, EC 6.3.5.5). Catalysed by carbamoyl-phosphate synthase large subunit: carB (QA636_36830); carbamoyl-phosphate synthase small subunit: carA (QA636_36790).
3. Carbamoyl phosphate => L-Citrulline. Reaction R01398 (argF), as in step 1 of reaction sequence 2.
4. L-Citrulline => N-(L-Arginino)succinate. Reaction R01954 (argG), as in step 2 of reaction sequence 2.
5. N-(L-Arginino)succinate => L-Arginine. Reaction R01086 (argH), as in step 3 of reaction sequence 2.
6. L-Arginine => CO2 + Ammonia. Reaction R13308. No gene is listed for this step.

Further reactions:
* N-Acetyl-L-citrulline => L-Citrulline. N-Acetyl-L-citrulline + H2O <=> Acetate + L-Citrulline (R09107, EC 3.5.1.16). Catalysed by acetylornithine deacetylase: QA636_02615, argE, QA636_24735.
* L-Arginine => L-Ornithine + Urea. L-Arginine + H2O <=> L-Ornithine + Urea (R00551, EC 3.5.3.1). Catalysed by arginase: rocF (QA636_04075).
* L-Glutamate <=> Ammonia. L-Glutamate + NAD+ + H2O <=> 2-Oxoglutarate + Ammonia + NADH + H+ (R00243, EC 1.4.1.2, 1.4.1.3). Catalysed by glutamate dehydrogenase (NAD(P)+): QA636_34865; glutamate dehydrogenase: QA636_42365.
* Ammonia <=> Carbamoyl phosphate. ATP + Ammonia + HCO3- <=> ADP + Carbamoyl phosphate + H2O (R00150, EC 2.7.2.2). Catalysed by carbamate kinase: arcC (QA636_08465).
* L-Glutamate <=> Ammonia. L-Glutamate + NADP+ + H2O <=> 2-Oxoglutarate + Ammonia + NADPH + H+ (R00248, EC 1.4.1.3). Catalysed by glutamate dehydrogenase (NAD(P)+): QA636_34865.
* L-Glutamine => Ammonia. L-Glutamine + H2O <=> L-Glutamate + Ammonia (R00256, EC 3.5.1.2, 6.3.5.5). Catalysed by glutaminase: glsA (QA636_19475), glsA (QA636_21965), glsA (QA636_26300); carbamoyl-phosphate synthase large subunit: carB; carbamoyl-phosphate synthase small subunit: carA; phosphoribosylformylglycinamidine synthase subunit PurQ / glutaminase: purQ (QA636_17400).
* Urea <=> Urea-1-carboxylate. ATP + Urea + HCO3- <=> ADP + Orthophosphate + Urea-1-carboxylate (R00774, EC 6.3.4.6). Catalysed by urea/guanidine carboxylase: uca (QA636_37960).
* Urea-1-carboxylate => CO2. Urea-1-carboxylate + H2O <=> 2 CO2 + 2 Ammonia (R00005, EC 3.5.1.54). Catalysed by allophanate hydrolase: atzF (QA636_04200).
* Urea => Ammonia + HCO3-. Urea + 2 H2O <=> HCO3- + 2 Ammonia (R13420, EC 3.5.1.5). Catalysed by urease subunit alpha: ureC (QA636_39545); urease subunit beta: QA636_39555; urease subunit gamma: QA636_39560.
* 2-Oxoglutarate => L-Glutamate. L-Aspartate + 2-Oxoglutarate <=> Oxaloacetate + L-Glutamate (R00355, EC 2.6.1.1). Catalysed by aspartate aminotransferase: QA636_05675, QA636_06740.

This pathway is Arginine biosynthesis - Bradyrhizobium brasilense CB627.
KEGG pathway bbra00220
Class: Metabolism > Amino acid metabolism

Modules complete in this genome:
* Ornithine biosynthesis, glutamate => ornithine (M00028)
* Arginine biosynthesis, ornithine => arginine (M00844)
